L-proline biosynthesis in Pseudoalteromonas amylolytica

Class: Amino-acid biosynthesis. Proteins placed by automatic annotation (unreviewed entries).

Sub-pathway: L-glutamate 5-semialdehyde from L-glutamate
Step 1 of 2: glutamate 5-kinase (EC 2.7.2.11). Genes: proB (BET10_13395, A0A1S1MUL4), proB (BET10_06465, A0A1S1MY67)
  L-glutamate + ATP = L-glutamyl 5-phosphate + ADP [RHEA:14877]
Step 2 of 2: glutamate-5-semialdehyde dehydrogenase (EC 1.2.1.41). Genes: proA (BET10_06470, A0A1S1MY16)
  L-glutamate 5-semialdehyde + phosphate + NADP(+) = L-glutamyl 5-phosphate + NADPH + H(+) [RHEA:19541]

Sub-pathway: L-proline from L-glutamate 5-semialdehyde
Step 1 of 1: pyrroline-5-carboxylate reductase (EC 1.5.1.2). Genes: proC (BET10_04585, A0A1S1N2A1)
  L-proline + NAD(+) = (S)-1-pyrroline-5-carboxylate + NADH + 2 H(+) [RHEA:14105]
  L-proline + NADP(+) = (S)-1-pyrroline-5-carboxylate + NADPH + 2 H(+) [RHEA:14109]
